Organism: Glycine max

Inferred computationally, by protein orthology, from the curated rice pathway; names of forms and residue numbers follow that pathway's proteins.

Steps (the source gives no order):

1. D-ononitol+galactinol->D-galactosylononitol+myo-inositol
Inputs: D-ononitol + galactinol
Outputs: D-galactosylononitol + myo-inositol
Compartment: cytosol
Where:
  galactinol = alpha-D-galactosyl-(1->3)-1D-myo-inositol

2. D-pinitol+galactinol->galactopinitol A+myo-inositol
Inputs: D-pinitol + galactinol
Outputs: galactopinitol A + myo-inositol
Compartment: cytosol
Catalyst: galactosyltransferase family, hexosyltransferase activity (EC 2.4.1)
Where:
  galactosyltransferase family = any of Homologues of galactosyltransferase family protein (LOC_OS06G07905.1), Homologues of galactosyltransferase (LOC_OS02G35870.1), Homologues of galactosyltransferase family protein (LOC_OS08G03670.1)
  Homologues of galactosyltransferase family protein (LOC_OS06G07905.1) = any of GLYMA_17G212500, LOC100816327
  Homologues of galactosyltransferase (LOC_OS02G35870.1) = any of LOC100810421, LOC100776715, LOC100793793, LOC100804402
  Homologues of galactosyltransferase family protein (LOC_OS08G03670.1) = any of LOC100798571, LOC100789365, LOC100790430, LOC100807629

Participating genes (10): GLYMA_17G212500, LOC100776715, LOC100789365, LOC100790430, LOC100793793, LOC100798571, LOC100804402, LOC100807629, LOC100810421, LOC100816327

Pathway: Galactosylcyclitol biosynthesis
Plant Reactome R-GMA-1119341; GO: carbohydrate derivative biosynthetic process (GO:1901137)

Parent pathway: Secondary metabolism